Organism: Solanum tuberosum
Source: MapMan bin assignment (PLAZA 5.0)

Genes assigned to this bin (1):
- LOC102584463 (mis18-binding protein 1-like)

MapMan bin: Cell cycle organisation > mitosis and meiosis > chromosome segregation > centromere assembly and maintenance > CENH3-recruitment factor (KNL2/Mis18)
Identifier: 13.3.2.2.4
Parent bin: Cell cycle organisation > mitosis and meiosis > chromosome segregation > centromere assembly and maintenance
